Methionine biosynthesis in Crocosphaera subtropica ATCC 51142

Genome GCF_000017845.1 (Cyanobacteriota); 5 of 10 orthologous groups present.

- ThrA, Homoserine dehydrogenase (COG0460; EC 1.1.1.3): CCE_RS11165 (WP_009544945.1, 432 aa)
  (1) L-homoserine + NAD(+) = L-aspartate 4-semialdehyde + NADH + H(+). (2) L-homoserine + NADP(+) = L-aspartate 4-semialdehyde + NADPH + H(+)
- MetE, Methionine synthase II (cobalamin-independent) (COG0620; EC 2.1.1.14): CCE_RS22680 (WP_009546421.1, 754 aa)
  5-methyltetrahydropteroyltri-L-glutamate + L-homocysteine = tetrahydropteroyltri-L-glutamate + L-methionine
- MetH1, Methionine synthase I (cobalamin-dependent), methyltransferase domain (COG0646; EC 2.1.1.13): CCE_RS00370 (WP_009543124.1, 1193 aa)
  (6S)-5-methyl-5,6,7,8-tetrahydrofolate + L-homocysteine = (6S)-5,6,7,8-tetrahydrofolate + L-methionine
- MetH2, Methionine synthase I, cobalamin-binding domain (COG1410; EC 2.1.1.13): CCE_RS00370 (WP_009543124.1, 1193 aa)
  (6S)-5-methyl-5,6,7,8-tetrahydrofolate + L-homocysteine = (6S)-5,6,7,8-tetrahydrofolate + L-methionine
- MetK, S-adenosylmethionine synthetase (COG0192; EC 2.5.1.6): CCE_RS08625 (WP_009545635.1, 416 aa)
  L-methionine + ATP + H2O = S-adenosyl-L-methionine + phosphate + diphosphate
Not found in this genome: MetA (COG1897), MetC (COG0626), MET2 (COG2021), MET17 (COG2873), MetK2 (COG1812)
